Organism: Laribacter hongkongensis HLHK9. Proteins placed by automatic annotation (unreviewed entries).

Sub-pathway: GMP from XMP (L-Gln route)
Step 1 of 1: GMP synthase (glutamine-hydrolyzing) (EC 6.3.5.2). Genes: guaA (LHK_00777, C1D4H6)
  XMP + L-glutamine + ATP + H2O = GMP + L-glutamate + AMP + diphosphate + 2 H(+) [RHEA:11680]

Pathway: GMP biosynthesis (purine metabolism) in Laribacter hongkongensis HLHK9.
